Arginine and proline metabolism in Gordonia bronchialis DSM 43247
Subsystem of EMBL GEMs Gordonia bronchialis DSM 43247, a genome-scale metabolic model of Gordonia bronchialis DSM 43247. It holds 29 reactions and 26 genes.
The model file names no subsystems; reactions are grouped by the subsystem or pathway that their identifiers have in BiGG, VMH, KEGG or MetaCyc, so a group may be only a fragment of its pathway.

- N2-Acetyl-L-ornithine + H2O → Acetate + Ornithine in the cytosol. Acetylornithine deacetylase (EC 3.5.1.16), encoded by WP_012834229.1.
- Carbamoyl phosphate + Ornithine ⇌ L-Citrulline + H+ + Phosphate in the cytosol. Ornithine carbamoyltransferase (EC 2.1.3.3), encoded by WP_012834568.1.
- L-Aspartate + ATP + L-Citrulline → AMP + N(omega)-(L-Arginino)succinate + H+ + Diphosphate in the cytosol. Argininosuccinate synthase (EC 6.3.4.5), encoded by WP_012834566.1.
- N(omega)-(L-Arginino)succinate ⇌ L-Arginine + Fumarate in the cytosol. Argininosuccinate lyase (EC 4.3.2.1), encoded by WP_012834565.1.
- L-Arginine + H+ → Agmatine + CO2 in the cytosol. Arginine decarboxylase (EC 4.1.1.19), no gene assigned.
- 2-Oxoglutarate + Ornithine → L-Glutamate + L-Glutamate 5-semialdehyde in the cytosol. Ornithine transaminase (EC 2.6.1.13), encoded by WP_012833481.1.
- L-Glutamate 5-semialdehyde → 1-Pyrroline-5-carboxylate + H+ + H2O in the cytosol. L-glutamate 5-semialdehyde dehydratase (spontaneous), spontaneous (no gene).
- 1-Pyrroline-5-carboxylate + 2 H2O + Nicotinamide adenine dinucleotide → L-Glutamate + H+ + Nicotinamide adenine dinucleotide - reduced in the cytosol. 1-pyrroline-5-carboxylate dehydrogenase (EC 1.5.1.12), encoded by WP_012833161.1.
- Acetyl-CoA + L-Glutamate → N-Acetyl-L-glutamate + Coenzyme A + H+ in the cytosol. N-acetylglutamate synthase (EC 2.3.1.1), encoded by WP_012834571.1 or WP_041919854.1.
- N-Acetyl-L-glutamate + ATP → N-Acetyl-L-glutamyl 5-phosphate + ADP in the cytosol. Acetylglutamate kinase (EC 2.7.2.8), encoded by WP_012834570.1.
- N-Acetyl-L-glutamate 5-semialdehyde + Nicotinamide adenine dinucleotide phosphate + Phosphate ⇌ N-Acetyl-L-glutamyl 5-phosphate + H+ + Nicotinamide adenine dinucleotide phosphate - reduced in the cytosol. N-acetyl-g-glutamyl-phosphate reductase (EC 1.2.1.38), encoded by WP_041919899.1.
- N2-Acetyl-L-ornithine + 2-Oxoglutarate ⇌ N-Acetyl-L-glutamate 5-semialdehyde + L-Glutamate in the cytosol. Acetylornithine transaminase (EC 2.6.1.11), encoded by WP_012834569.1.
- N-Acetyl-L-glutamate 5-semialdehyde + H2O → Acetate + L-Glutamate 5-semialdehyde in the cytosol. N-acetylornithine deacetylase, encoded by WP_012834229.1.
- ATP + L-Glutamate → ADP + L-Glutamate 5-phosphate in the cytosol. Glutamate 5-kinase (EC 2.7.2.11), encoded by WP_012833872.1.
- L-Glutamate 5-phosphate + H+ + Nicotinamide adenine dinucleotide phosphate - reduced → L-Glutamate 5-semialdehyde + Nicotinamide adenine dinucleotide phosphate + Phosphate in the cytosol. Glutamate-5-semialdehyde dehydrogenase (EC 1.2.1.41), encoded by WP_012834918.1.
- L-Glutamate 5-phosphate + H+ + Nicotinamide adenine dinucleotide - reduced → L-Glutamate 5-semialdehyde + Nicotinamide adenine dinucleotide + Phosphate in the cytosol. Glutamate 5 semialdehyde dehydrogenase (EC 1.2.1.41), encoded by WP_012834918.1.
- 1-Pyrroline-5-carboxylate + 2 H+ + Nicotinamide adenine dinucleotide phosphate - reduced → Nicotinamide adenine dinucleotide phosphate + L-Proline in the cytosol. Pyrroline-5-carboxylate reductase (EC 1.5.1.2), encoded by WP_012832893.1.
- Flavin adenine dinucleotide oxidized + L-Proline → 1-Pyrroline-5-carboxylate + Flavin adenine dinucleotide reduced + H+ in the cytosol. Proline dehydrogenase (EC 1.5.99.8), encoded by WP_012833160.1.
- 1-Pyrroline-5-carboxylate + 2 H+ + Nicotinamide adenine dinucleotide - reduced → Nicotinamide adenine dinucleotide + L-Proline in the cytosol. Pyrroline-5-carboxylate reductase(nadh) (EC 1.5.99.8), encoded by WP_012832893.1.
- S-Adenosyl-L-methionine + H+ → S-Adenosylmethioninamine + CO2 in the cytosol. Adenosylmethionine decarboxylase (EC 4.1.1.50), no gene assigned.
- S-Adenosylmethioninamine + Putrescine → 5-Methylthioadenosine + H+ + Spermidine in the cytosol. Spermidine synthase (EC 2.5.1.16), encoded by WP_041920193.1.
- 5-Methylthioadenosine + H2O → 5-Methylthio-D-ribose + Adenine in the cytosol. Methylthioadenosine nucleosidase (EC 3.2.2.9), encoded by WP_012835112.1.
- L-Arginine + H+ → Agmatine + CO2 in the periplasm. Arginine decarboxylase (EC 4.1.1.19), no gene assigned.
- 2 ATP + L-Glutamine + H2O + Bicarbonate → 2 ADP + Carbamoyl phosphate + L-Glutamate + 2 H+ + Phosphate in the cytosol. Carbamoyl-phosphate synthase (glutamine-hydrolysing) (EC 6.3.5.5), encoded by WP_012834137.1 or WP_012834138.1.
- 2-Oxoglutarate + Putrescine → 4-Aminobutanal + L-Glutamate in the cytosol. Putrescine Transaminase (EC 2.6.1.82), encoded by WP_012835743.1.
- 4-Aminobutanal + H2O + Nicotinamide adenine dinucleotide → 4-Aminobutanoate + 2 H+ + Nicotinamide adenine dinucleotide - reduced in the cytosol. Aminobutyraldehyde dehydrogenase (EC 1.2.1.3), encoded by WP_012835503.1.
- 4-Aminobutanoate + 2-Oxoglutarate → L-Glutamate + Succinic semialdehyde in the cytosol. 4-aminobutyrate transaminase (EC 2.6.1.19), encoded by WP_012835743.1.
- H2O + Nicotinamide adenine dinucleotide + Succinic semialdehyde → 2 H+ + Nicotinamide adenine dinucleotide - reduced + Succinate in the cytosol. Succinate-semialdehyde dehydrogenase (NAD) (EC 1.2.1.24), encoded by WP_012834637.1 or WP_012835745.1 or (WP_012832077.1 and WP_012834534.1).
- H2O + Nicotinamide adenine dinucleotide phosphate + Succinic semialdehyde → 2 H+ + Nicotinamide adenine dinucleotide phosphate - reduced + Succinate in the cytosol. Succinate-semialdehyde dehydrogenase (NADP) (EC 1.2.1.79), encoded by WP_012832077.1 or WP_012833440.1 or WP_012834534.1 or WP_012834637.1 or WP_012835745.1 or (WP_012832077.1 and WP_012834534.1).

Genes: WP_012835743.1, WP_012835503.1, WP_012834570.1, WP_012834571.1, WP_041919854.1, WP_012834229.1, WP_012834569.1, WP_041919899.1, WP_012834565.1, WP_012834566.1, WP_012834137.1, WP_012834138.1, WP_012834918.1, WP_012833872.1, WP_012835112.1, WP_012834568.1, WP_012833481.1, WP_012833161.1, WP_012832893.1, WP_012833160.1, WP_041920193.1, WP_012834637.1, WP_012835745.1, WP_012832077.1, WP_012834534.1, WP_012833440.1